glycine betaine degradation III in Scytosiphon promiscuus
Subsystem of fwgem Scytosiphon promiscuus MALE, a genome-scale metabolic model of Scytosiphon promiscuus. It holds 3 reactions and 4 genes.

1. 5,10-Methylenetetrahydrofolate:glycine hydroxymethyltransferase
   L-serine + a tetrahydrofolate <=> glycine + a 5,10-methylenetetrahydrofolate + H2O  (cytosol)
   Genes: (S_promiscuus_M_contig4_12248_1) or (S_promiscuus_M_contig56_15695_1) or (S_promiscuus_M_contig26_7518_1) or (S_promiscuus_M_contig26_7518_1 and S_promiscuus_M_contig56_15695_1)

2. RXN-15124
   2-aminoprop-2-enoate => 2-iminopropanoate  (cytosol)

3. RXN-15127
   2-iminopropanoate + H2O => pyruvate + ammonium  (cytosol)
   Genes: S_promiscuus_M_contig41_12975_1